Organism: Drosophila hydei. Proteins placed by automatic annotation (unreviewed entries).

Sub-pathway: L-arginine from L-ornithine and carbamoyl phosphate
Step 2 of 3: argininosuccinate synthase (EC 6.3.4.5). Genes: LOC111592376 (A0A6J1L1Q1)
  L-citrulline + L-aspartate + ATP = 2-(N(omega)-L-arginino)succinate + AMP + diphosphate + H(+) [RHEA:10932]

Pathway: L-arginine biosynthesis (amino-acid biosynthesis) in Drosophila hydei.
